Protein pupylation in Streptomyces griseorubiginosus

Class: Protein modification. Proteins placed by automatic annotation (unreviewed entries).

Other members. Genes: pafA (AQJ54_27175, A0A124HX35)
